Pathway: Viral life cycle - HIV-1 - Streptantibioticus cattleyicolor NRRL 8057 = DSM 46488
KEGG pathway scy03250
Organism: Streptantibioticus cattleyicolor NRRL 8057 = DSM 46488 (Prokaryotes > Bacteria > Actinomycetota > Streptantibioticus)
Genes are placed on KEGG's reference pathway by orthology. The organism may not use every step.
Class: Genetic Information Processing > Information processing in viruses

[Genes]
  SCATT_30900: Peptidylprolyl isomerase [K03767; EC 5.2.1.8]
